Phenylalanine metabolism - Mycolicibacter virginiensis
KEGG pathway mvm00360
Organism: Mycolicibacter virginiensis (Prokaryotes > Bacteria > Actinomycetota > Mycolicibacter)
Derived from the reference map by orthology, which does not show that the pathway is active here.
Class: Metabolism > Amino acid metabolism

## Trans-cinnamate degradation, trans-cinnamate => acetyl-CoA (module M00545, complete in this genome)
Step 1: trans-Cinnamate => cis-3-(3-Carboxyethenyl)-3,5-cyclohexadiene-1,2-diol. trans-Cinnamate + Oxygen + NADH + H+ <=> cis-3-(3-Carboxyethenyl)-3,5-cyclohexadiene-1,2-diol + NAD+ (R06783, EC 1.14.12.19). Catalysed by 3-phenylpropionate/trans-cinnamate dioxygenase ferredoxin reductase component: MJO54_21840, MJO54_09915, MJO54_11200.
Step 2: cis-3-(3-Carboxyethenyl)-3,5-cyclohexadiene-1,2-diol => trans-2,3-Dihydroxycinnamate. Reaction R06785. No gene is listed for this step.
Step 3: From the substrate of step 1: trans-Cinnamate => trans-3-Hydroxycinnamate. Reaction R06781. No gene is listed for this step.
Step 4: trans-3-Hydroxycinnamate => trans-2,3-Dihydroxycinnamate. trans-3-Hydroxycinnamate + Oxygen + NADH + H+ <=> trans-2,3-Dihydroxycinnamate + H2O + NAD+ (R06787, EC 1.14.13.127). Catalysed by 3-(3-hydroxy-phenyl)propionate hydroxylase: MJO54_19505, MJO54_06425.
Step 5: trans-2,3-Dihydroxycinnamate => 2-Hydroxy-6-ketononatrienedioate. trans-2,3-Dihydroxycinnamate + Oxygen <=> 2-Hydroxy-6-ketononatrienedioate (R06788, EC 1.13.11.16). Catalysed by 2,3-dihydroxyphenylpropionate 1,2-dioxygenase: MJO54_19500.
Step 6: 2-Hydroxy-6-ketononatrienedioate => 2-Hydroxy-2,4-pentadienoate. 2-Hydroxy-6-ketononatrienedioate + H2O <=> 2-Hydroxy-2,4-pentadienoate + Fumarate (R06789, EC 3.7.1.14). Catalysed by 2-hydroxy-6-oxonona-2,4-dienedioate hydrolase: MJO54_19510, MJO54_19645.
Step 7: 2-Hydroxy-2,4-pentadienoate => 4-Hydroxy-2-oxopentanoate. 2-Hydroxy-2,4-pentadienoate + H2O <=> 4-Hydroxy-2-oxopentanoate (R02601, EC 4.2.1.80). Catalysed by 2-keto-4-pentenoate hydratase: MJO54_20405, MJO54_20705.
Step 8: 4-Hydroxy-2-oxopentanoate => Acetaldehyde. Acetaldehyde + Pyruvate <=> 4-Hydroxy-2-oxopentanoate (R00750, EC 4.1.3.39). Catalysed by 4-hydroxy 2-oxovalerate aldolase: dmpG (MJO54_20695).
Step 9: Acetaldehyde <=> Acetyl-CoA. Acetaldehyde + CoA + NAD+ <=> Acetyl-CoA + NADH + H+ (R00228, EC 1.2.1.10). Catalysed by acetaldehyde dehydrogenase: MJO54_20700.

## Further reactions
  2-(1,2-Epoxy-1,2-dihydrophenyl)acetyl-CoA <=> 2-Oxepin-2(3H)-ylideneacetyl-CoA (R09837, EC 5.3.3.18). Catalysed by 2-(1,2-epoxy-1,2-dihydrophenyl)acetyl-CoA isomerase: MJO54_19285.
  3-Oxo-5,6-dehydrosuberyl-CoA => 5-Carboxy-2-pentenoyl-CoA. 3-Oxo-5,6-dehydrosuberyl-CoA + CoA <=> 5-Carboxy-2-pentenoyl-CoA + Acetyl-CoA (R09839, EC 2.3.1.223). Catalysed by 2-(1,2-epoxy-1,2-dihydrophenyl)acetyl-CoA isomerase: MJO54_19285.
  5-Carboxy-2-pentenoyl-CoA => (3S)-3-Hydroxyadipyl-CoA. 5-Carboxy-2-pentenoyl-CoA + H2O <=> (3S)-3-Hydroxyadipyl-CoA (R06942, EC 4.2.1.17). Catalysed by enoyl-CoA hydratase: MJO54_05830, MJO54_07775, MJO54_12555, MJO54_15855.
  (3S)-3-Hydroxyadipyl-CoA => 3-Oxoadipyl-CoA. (3S)-3-Hydroxyadipyl-CoA + NAD+ <=> 3-Oxoadipyl-CoA + NADH + H+ (R06941, EC 1.1.1.157). Catalysed by 3-hydroxybutyryl-CoA dehydrogenase: MJO54_02675.
  3-(2,3-Dihydroxyphenyl)propanoate => 2-Hydroxy-6-oxonona-2,4-diene-1,9-dioate. 3-(2,3-Dihydroxyphenyl)propanoate + Oxygen <=> 2-Hydroxy-6-oxonona-2,4-diene-1,9-dioate (R04376, EC 1.13.11.16). Catalysed by 2,3-dihydroxyphenylpropionate 1,2-dioxygenase: MJO54_19500.
  2-Hydroxy-6-oxonona-2,4-diene-1,9-dioate => Succinate + 2-Hydroxy-2,4-pentadienoate. 2-Hydroxy-2,4-pentadienoate + Succinate <=> 2-Hydroxy-6-oxonona-2,4-diene-1,9-dioate + H2O (R02603, EC 3.7.1.14). Catalysed by 2-hydroxy-6-oxonona-2,4-dienedioate hydrolase: MJO54_19510, MJO54_19645.
  3-(3-Hydroxyphenyl)propanoic acid => 3-(2,3-Dihydroxyphenyl)propanoate. 3-(3-Hydroxyphenyl)propanoic acid + Oxygen + NADH + H+ <=> 3-(2,3-Dihydroxyphenyl)propanoate + H2O + NAD+ (R06786, EC 1.14.13.127). Catalysed by 3-(3-hydroxy-phenyl)propionate hydroxylase: MJO54_19505, MJO54_06425.
  Phenylpropanoate => cis-3-(Carboxy-ethyl)-3,5-cyclo-hexadiene-1,2-diol. Phenylpropanoate + Oxygen + NADH + H+ <=> cis-3-(Carboxy-ethyl)-3,5-cyclo-hexadiene-1,2-diol + NAD+ (R06782, EC 1.14.12.19). Catalysed by 3-phenylpropionate/trans-cinnamate dioxygenase ferredoxin reductase component: MJO54_21840, MJO54_09915, MJO54_11200.
  Phenylpyruvate <=> L-Phenylalanine. L-Phenylalanine + 2-Oxoglutarate <=> Phenylpyruvate + L-Glutamate (R00694, EC 2.6.1.9). Catalysed by histidinol-phosphate aminotransferase: hisC (MJO54_22120), MJO54_03435, MJO54_12065.
  D-Phenylalanine => Phenylpyruvate. D-Phenylalanine + H2O + Quinone <=> Phenylpyruvate + Ammonia + Hydroquinone (R01374, EC 1.4.5.1). Catalysed by D-amino-acid dehydrogenase: MJO54_16185.
  Phenylacetaldehyde <=> Phenylacetic acid. Phenylacetaldehyde + NAD+ + H2O <=> Phenylacetic acid + NADH + H+ (R02536, EC 1.2.1.39). Catalysed by phenylacetaldehyde dehydrogenase: MJO54_19755.
  2-Phenylacetamide => Phenylacetic acid. 2-Phenylacetamide + H2O <=> Phenylacetic acid + Ammonia (R02540, EC 3.5.1.4). Catalysed by amidase: MJO54_01015, MJO54_02820, MJO54_08650, MJO54_14885.
  Phenethylamine <=> Phenylacetaldehyde. Phenethylamine + Oxygen + H2O <=> Phenylacetaldehyde + Ammonia + Hydrogen peroxide (R02613, EC 1.4.3.4). Catalysed by monoamine oxidase: MJO54_04785.

## Compounds on the reference map, across all species
Pyruvate; Acetyl-CoA; Succinate; L-Phenylalanine; L-Tyrosine; Acetaldehyde; Succinyl-CoA; Fumarate; Phenylpyruvate; trans-Cinnamate; Benzoyl-CoA; Phenylacetyl-CoA; 2-Hydroxy-2,4-pentadienoate; Phenylacetaldehyde; 4-Hydroxyphenylacetate; 3-(2-Hydroxyphenyl)propanoate; trans-2-Hydroxycinnamate; alpha-Oxo-benzeneacetic acid; 3-Oxoadipyl-CoA; D-Phenylalanine; 2-Phenylacetamide; 2-Hydroxy-3-phenylpropenoate; N-Acetyl-L-phenylalanine; 4-Hydroxy-2-oxopentanoate; 3-(2,3-Dihydroxyphenyl)propanoate; Phenylacetylglutamine; 2-Hydroxy-6-oxonona-2,4-diene-1,9-dioate; Phenethylamine; 3-Hydroxyphenylacetate; Phenylacetylglycine; Phenyllactate; Phenylpropanoate; 2-Hydroxyphenylacetate; Phenylethyl alcohol; 2,6-Dihydroxyphenylacetate; Phenylacetic acid; 3-(3-Hydroxyphenyl)propanoic acid; cis-3-(Carboxy-ethyl)-3,5-cyclo-hexadiene-1,2-diol; trans-3-Hydroxycinnamate; cis-3-(3-Carboxyethenyl)-3,5-cyclohexadiene-1,2-diol; trans-2,3-Dihydroxycinnamate; 2-Hydroxy-6-ketononatrienedioate; 5-Carboxy-2-pentenoyl-CoA; (3S)-3-Hydroxyadipyl-CoA; Phenylglyoxylyl-CoA; 3-Oxo-5,6-dehydrosuberyl-CoA; 3-Oxo-5,6-dehydrosuberyl-CoA semialdehyde; 2-Oxepin-2(3H)-ylideneacetyl-CoA; 2-(1,2-Epoxy-1,2-dihydrophenyl)acetyl-CoA

## Modules complete in this genome
  Trans-cinnamate degradation, trans-cinnamate => acetyl-CoA (M00545)

## Related pathways
  Glycolysis / Gluconeogenesis; Citrate cycle (TCA cycle); Tyrosine metabolism; Benzoate degradation; Phenylalanine, tyrosine and tryptophan biosynthesis; Styrene degradation
